Selenocompound metabolism in Komagataella phaffii GS115
Subsystem of ecModel_batch_improved (Yeast-Species-GEMs, ec_Komagataella_pastoris_GEM), a genome-scale metabolic model of Komagataella phaffii GS115. It holds 13 reactions and 9 genes.

1. methionyl-tRNA synthetase (No1) (r_0730No1)
   ATP [mitochondrion] + L-methionine [mitochondrion] + tRNA(Met) [mitochondrion] + 1.1111e-05 prot_C4R0J3 [cytoplasm] -> AMP [mitochondrion] + diphosphate [mitochondrion] + Met-tRNA(Met) [mitochondrion]
   Genes: PAS_chr2-1_0396

2. sulfate adenylyltransferase (No1) (r_1025No1)
   ATP + H+ + sulphate + 7.716e-06 prot_C4QXW4 -> 5'-adenylyl sulfate + diphosphate  (cytoplasm)
   Genes: PAS_chr1-4_0253

3. thioredoxin reductase (NADPH) (arm) (arm_r_1038)
   H+ + NADPH + TRX1 disulphide -> pmet_r_1038  (cytoplasm)
   Genes: (PAS_chr2-2_0480 and PAS_chr4_0284) or PAS_chr2-2_0480

4. thioredoxin reductase (NADPH) (No1) (r_1038No1)
   pmet_r_1038 + 8.3417e-06 prot_C4R2E7 + 8.3417e-06 prot_C4R7E5 -> NADP(+) + TRX1  (cytoplasm)
   Genes: PAS_chr2-2_0480 and PAS_chr4_0284

5. thioredoxin reductase (NADPH) (No2) (r_1038No2)
   pmet_r_1038 + 8.3417e-06 prot_C4R2E7 -> NADP(+) + TRX1  (cytoplasm)
   Genes: PAS_chr2-2_0480

6. cystathionine b-lyase (r_0308), EC 4.4.1.8
   H2O + L-cystathionine -> ammonium + L-homocysteine + pyruvate  (cytoplasm)
   Genes: PAS_chr2-1_0358

7. 5-methyltetrahydropteroyltriglutamate-homocysteine S-methyltransferase (No1) (r_0085No1)
   5-methyltetrahydropteroyltri-L-glutamic acid + L-homocysteine + 0.00061728 prot_C4QZU2 -> L-methionine + tetrahydropteroyltri-L-glutamic acid  (cytoplasm)
   Genes: PAS_chr2-1_0160

8. methionyl-tRNA synthetase (No1) (r_0729No1)
   ATP + L-methionine + tRNA(Met) + 1.1111e-05 prot_C4R0E2 -> AMP + diphosphate + Met-tRNA(Met)  (cytoplasm)
   Genes: PAS_chr2-1_0346

9. methionine synthase (No1) (r_0727No1)
   5-methyltetrahydrofolate + L-homocysteine + 0.00061728 prot_C4QZU2 -> H+ + L-methionine + THF  (cytoplasm)
   Genes: PAS_chr2-1_0160

10. cystathionine g-lyase (r_0310), EC 4.4.1.1
   H2O + L-cystathionine -> 2-oxobutanoate + ammonium + L-cysteine  (cytoplasm)
   Genes: PAS_chr1-4_0489

11. cystathionine gamma-synthase (r_0311), EC 2.5.1.48
   L-cysteine + O-acetyl-L-homoserine -> acetate + H+ + L-cystathionine  (cytoplasm)
   Genes: PAS_chr2-1_0752

12. O-succinylhomoserine lyase (L-cysteine) (reversible) (r_0815_REV), EC 4.4.1.1
   H+ + L-cystathionine + succinate -> L-cysteine + O-succinyl-L-homoserine  (cytoplasm)
   Genes: PAS_chr2-1_0752 or PAS_chr1-4_0489

13. O-succinylhomoserine lyase (L-cysteine) (r_0815), EC 4.4.1.1
   L-cysteine + O-succinyl-L-homoserine -> H+ + L-cystathionine + succinate  (cytoplasm)
   Genes: PAS_chr2-1_0752 or PAS_chr1-4_0489

Genes: PAS_chr2-1_0358, PAS_chr1-4_0489, PAS_chr2-1_0752, PAS_chr2-1_0160, PAS_chr2-1_0346, PAS_chr2-1_0396, PAS_chr1-4_0253, PAS_chr2-2_0480, PAS_chr4_0284